One subsystem of EMBL GEMs Aminobacterium colombiense DSM 12261, a genome-scale metabolic model of Aminobacterium colombiense DSM 12261: 13 reactions and 8 genes.
The model file names no subsystems; reactions are grouped by the subsystem or pathway that their identifiers have in BiGG, VMH, KEGG or MetaCyc, so a group may be only a fragment of its pathway.

reaction | equation | compartment | EC | gene rule | PMID
Isoleucine transaminase | 2-Oxoglutarate + L-Isoleucine ⇌ (S)-3-Methyl-2-oxopentanoate + L-Glutamate | cytosol | 2.6.1.42 | AMICO_RS09385 [WP_013049219_1] | -
Leucine transaminase | 2-Oxoglutarate + L-Leucine ⇌ 4-Methyl-2-oxopentanoate + L-Glutamate | cytosol | 2.6.1.67 | AMICO_RS09385 [WP_013049219_1] | -
Valine transaminase | 2-Oxoglutarate + L-Valine ⇌ 3-Methyl-2-oxobutanoate + L-Glutamate | cytosol | 2.6.1.6 | AMICO_RS09385 [WP_013049219_1] | -
2-isopropylmalate synthase | 3-Methyl-2-oxobutanoate + Acetyl-CoA + H2O → 3-Carboxy-3-hydroxy-4-methylpentanoate + CoA + H+ | cytosol | 2.3.3.13 | AMICO_RS00485 [WP_013047515_1] or AMICO_RS06665 [WP_013048690_1] | -
2-isopropylmalate hydratase | 2-Isopropylmaleate + H2O ⇌ 3-Carboxy-3-hydroxy-4-methylpentanoate | cytosol | 4.2.1.33 | (AMICO_RS00475 [WP_013047513_1] and AMICO_RS00480 [WP_013047514_1]) or (AMICO_RS00475 [WP_013047513_1] and AMICO_RS08675 [WP_013049081_1]) or (AMICO_RS00475 [WP_013047513_1] and AMICO_RS08680 [WP_013049082_1]) or (AMICO_RS00480 [WP_013047514_1] and AMICO_RS08675 [WP_013049081_1]) | -
Valine dehydrogenase | H2O + NAD+ + L-Valine ⇌ 3-Methyl-2-oxobutanoate + H+ + NADH + Ammonium | cytosol | 1.4.1.23, 1.4.1.9 | - | -
3-isopropylmalate dehydrogenase | 3-Carboxy-2-hydroxy-4-methylpentanoate + NAD+ → 3-Carboxy-4-methyl-2-oxopentanoate + H+ + NADH | cytosol | 1.1.1.85 | AMICO_RS00470 [WP_013047512_1] | -
2-Oxo-4-methyl-3-carboxypentanoate decarboxylation | 3-Carboxy-4-methyl-2-oxopentanoate + H+ → 4-Methyl-2-oxopentanoate + CO2 | cytosol | 1.1.1.85 | none (spontaneous) | -
3-isopropylmalate dehydratase | 3-Carboxy-2-hydroxy-4-methylpentanoate ⇌ 2-Isopropylmaleate + H2O | cytosol | 4.2.1.33 | (AMICO_RS00475 [WP_013047513_1] and AMICO_RS00480 [WP_013047514_1]) or (AMICO_RS00475 [WP_013047513_1] and AMICO_RS08675 [WP_013049081_1]) or (AMICO_RS00475 [WP_013047513_1] and AMICO_RS08680 [WP_013049082_1]) or (AMICO_RS00480 [WP_013047514_1] and AMICO_RS08675 [WP_013049081_1]) | -
L-threonine deaminase | L-Threonine → 2-Oxobutanoate + Ammonium | cytosol | 4.3.1.19 | - | -
2-aceto-2-hydroxybutanoate synthase | 2-Oxobutanoate + H+ + Pyruvate → (S)-2-Aceto-2-hydroxybutanoate + CO2 | cytosol | 2.2.1.6 | - | -
Ketol-acid reductoisomerase (2-Acetolactate) | (S)-2-Aceto-2-hydroxybutanoate + H+ + NADPH ⇌ (R)-2,3-Dihydroxy-3-methylpentanoate + NADP+ | cytosol | 1.1.1.86 | - | -
Dihydroxy-acid dehydratase (2,3-dihydroxy-3-methylpentanoate) | (R)-2,3-Dihydroxy-3-methylpentanoate → (S)-3-Methyl-2-oxopentanoate + H2O | cytosol | 4.2.1.9 | - | -

Genes: AMICO_RS09385, AMICO_RS00470, AMICO_RS00475, AMICO_RS00480, AMICO_RS08675, AMICO_RS08680, AMICO_RS00485, AMICO_RS06665

Subsystem: Valine, leucine, and isoleucine metabolism